EMBL GEMs Micromonospora cremea DSM 45599: Tyrosine, Tryptophan, and Phenylalanine Metabolism
Organism: Micromonospora cremea DSM 45599
20 reactions and 20 genes.
The model file names no subsystems; reactions are grouped by the subsystem or pathway that their identifiers have in BiGG, VMH, KEGG or MetaCyc, so a group may be only a fragment of its pathway.

1. 3-deoxy-D-arabino-heptulosonate 7-phosphate synthetase, EC 2.5.1.54
   D-Erythrose 4-phosphate + H2O + Phosphoenolpyruvate -> 2-Dehydro-3-deoxy-D-arabino-heptonate 7-phosphate + Phosphate  (cytosol)
   Genes: WP_074313102.1 or WP_074313921.1

2. 3-dehydroquinate synthase, EC 4.2.3.4
   2-Dehydro-3-deoxy-D-arabino-heptonate 7-phosphate -> 3-Dehydroquinate + Phosphate  (cytosol)
   Genes: WP_074318565.1

3. 3-dehydroquinate dehydratase, irreversible, EC 4.2.1.10
   3-Dehydroquinate -> 3-Dehydroshikimate + H2O  (cytosol)
   Genes: WP_074309875.1 or WP_074318566.1

4. Shikimate dehydrogenase, EC 1.1.1.282
   3-Dehydroshikimate + H+ + NADPH <-> NADP+ + Shikimate  (cytosol)
   Genes: WP_074318561.1

5. Shikimate kinase, EC 2.7.1.71
   ATP + Shikimate -> ADP + H+ + Shikimate 5-phosphate  (cytosol)
   Genes: WP_074318562.1

6. 3-phosphoshikimate 1-carboxyvinyltransferase, EC 2.5.1.19
   Phosphoenolpyruvate + Shikimate 5-phosphate <-> 5-O-(1-Carboxyvinyl)-3-phosphoshikimate + Phosphate  (cytosol)
   Genes: WP_074314222.1 or WP_074314311.1

7. Chorismate synthase, EC 4.2.3.5
   5-O-(1-Carboxyvinyl)-3-phosphoshikimate -> Chorismate + Phosphate  (cytosol)
   Genes: WP_074319343.1

8. Anthranilate synthase, EC 4.1.3.27
   Chorismate + L-Glutamine -> Anthranilate + L-Glutamate + H+ + Pyruvate  (cytosol)
   Genes: WP_074312955.1 or WP_074317873.1

9. Anthranilate phosphoribosyltransferase, EC 2.4.2.18
   Anthranilate + 5-Phospho-alpha-D-ribose 1-diphosphate -> Diphosphate + N-(5-Phospho-D-ribosyl)anthranilate  (cytosol)
   Genes: WP_074313179.1

10. Phosphoribosylanthranilate isomerase (irreversible), EC 5.3.1.24
   N-(5-Phospho-D-ribosyl)anthranilate -> 1-(2-Carboxyphenylamino)-1-deoxy-D-ribulose 5-phosphate  (cytosol)
   Genes: WP_074312989.1

11. Indole-3-glycerol-phosphate synthase, EC 4.1.1.48
   1-(2-Carboxyphenylamino)-1-deoxy-D-ribulose 5-phosphate + H+ -> C'-(3-Indolyl)-glycerol 3-phosphate + CO2 + H2O  (cytosol)
   Genes: WP_074318793.1

12. Tryptophan synthase (indoleglycerol phosphate), EC 4.2.1.20
   C'-(3-Indolyl)-glycerol 3-phosphate + L-Serine -> Glyceraldehyde 3-phosphate + H2O + L-Tryptophan  (cytosol)
   Genes: WP_074312949.1 and WP_074312951.1

13. Tryptophan synthase (indoleglycerol phosphate), EC 4.2.1.20
   C'-(3-Indolyl)-glycerol 3-phosphate -> Glyceraldehyde 3-phosphate + Indole  (cytosol)
   Genes: WP_074312949.1 and WP_074312951.1

14. Tryptophan synthase (indole), EC 4.2.1.20
   Indole + L-Serine -> H2O + L-Tryptophan  (cytosol)
   Genes: WP_074312949.1 and WP_074312951.1

15. Phenylalanine transaminase, EC 2.6.1.9
   2-Oxoglutarate + L-Phenylalanine <-> L-Glutamate + Phenylpyruvate  (cytosol)
   Genes: WP_074312977.1 or WP_074315554.1

16. Tyrosine transaminase, EC 2.6.1.1, 2.6.1.5, 2.6.1.57
   2-Oxoglutarate + L-Tyrosine <-> 3-(4-Hydroxyphenyl)pyruvate + L-Glutamate  (cytosol)
   Genes: WP_074312977.1

17. Chorismate mutase, EC 5.4.99.5
   Chorismate -> Prephenate  (cytosol)

18. Prephenate dehydrogenase, EC 1.3.1.12
   NAD+ + Prephenate -> 3-(4-Hydroxyphenyl)pyruvate + CO2 + NADH  (cytosol)
   Genes: WP_074314311.1

19. Prephenate dehydratase, EC 4.2.1.91
   H+ + Prephenate -> CO2 + H2O + Phenylpyruvate  (cytosol)
   Genes: WP_074315449.1

20. Indole 3 pyruvate decarboxylase, EC 4.1.1.74
   H+ + Indolepyruvate <-> CO2 + Indole 3 acetaldehyde  (cytosol)

Genes: WP_074313179.1, WP_074312955.1, WP_074317873.1, WP_074319343.1, WP_074313102.1, WP_074313921.1, WP_074318565.1, WP_074309875.1, WP_074318566.1, WP_074318793.1, WP_074312977.1, WP_074315554.1, WP_074314311.1, WP_074315449.1, WP_074312989.1, WP_074314222.1, WP_074318561.1, WP_074318562.1, WP_074312949.1, WP_074312951.1